Nucleotide Metabolism in Bizionia echini DSM 23925
Subsystem of EMBL GEMs Bizionia echini DSM 23925, a genome-scale metabolic model of Bizionia echini DSM 23925. It holds 4 reactions and 4 genes.
The model file names no subsystems; reactions are grouped by the subsystem or pathway that their identifiers have in BiGG, VMH, KEGG or MetaCyc, so a group may be only a fragment of its pathway.

1. Adenylate kinase (Inorganic triphosphate) (ADK2), EC 2.7.4.3
   AMP + Inorganic triphosphate ⇌ ADP + Diphosphate  (cytosol)
   Genes: WP_092209318.1

2. CMP deaminase (CMPDAi), EC 3.5.4.12
   CMP + H+ + H2O → Ammonium + UMP  (cytosol)
   Genes: WP_092206467.1

3. CTP synthase  NH3 (CTPS1), EC 6.3.4.2
   ATP + Ammonium + UTP → ADP + CTP + 2 H+ + Phosphate  (cytosol)
   Genes: WP_092209720.1

4. 5-Methylcytosine aminohydrolase (MCSNAH), EC 3.5.4.1
   H+ + H2O + 5-Methylcytosine ⇌ Ammonium + Thymine  (cytosol)
   Genes: WP_092206484.1